Glycogen biosynthesis in Acholeplasma oculi

Class: Glycan biosynthesis. Proteins placed by automatic annotation (unreviewed entries).

Member: glucose-1-phosphate adenylyltransferase (EC 2.7.7.27). Genes: glgC (Aocu_07440, A0A061AIL5)
  alpha-D-glucose 1-phosphate + ATP + H(+) = ADP-alpha-D-glucose + diphosphate [RHEA:12120]
Member: starch synthase (EC 2.4.1.21). Genes: glgA (Aocu_07430, A0A061AGW0)
  [(1->4)-alpha-D-glucosyl](n) + ADP-alpha-D-glucose = [(1->4)-alpha-D-glucosyl](n+1) + ADP + H(+) [RHEA:18189]
Other members. Genes: glgB (Aocu_06680, A0A061AGR1)
